A KEGG organism pathway
Organism: Anaerocolumna chitinilytica (Prokaryotes > Bacteria > Clostridia > Anaerocolumna)
Genes are placed on KEGG's reference pathway by orthology. The organism may not use every step.

## Reaction sequence 1
1) D-Galactose <=> alpha-D-Galactose (R10619, EC 5.1.3.3). Catalysed by aldose 1-epimerase: galM (bsdcttw_10200).
2) alpha-D-Galactose => alpha-D-Galactose 1-phosphate. ATP + alpha-D-Galactose <=> ADP + alpha-D-Galactose 1-phosphate (R01092, EC 2.7.1.6). Catalysed by galactokinase: galK (bsdcttw_24530).
3) alpha-D-Galactose 1-phosphate + UDP-glucose <=> UDP-alpha-D-galactose + D-Glucose 1-phosphate. UDP-glucose + alpha-D-Galactose 1-phosphate <=> D-Glucose 1-phosphate + UDP-alpha-D-galactose (R00955, EC 2.7.7.12). Catalysed by UDPglucose--hexose-1-phosphate uridylyltransferase: galT (bsdcttw_24550).
4) UDP-alpha-D-galactose <=> UDP-glucose. UDP-glucose <=> UDP-alpha-D-galactose (R00291, EC 5.1.3.2). Catalysed by UDP-glucose 4-epimerase: GalE (bsdcttw_24540), galE (bsdcttw_45680).

## Further reactions
- UDP-alpha-D-galactose <=> UDP-alpha-D-galactofuranose (R00505, EC 5.4.99.9). Catalysed by UDP-galactopyranose mutase: bsdcttw_33340.
- D-Tagatose 6-phosphate <=> D-Tagatose 1,6-bisphosphate. D-Tagatose 6-phosphate + ATP <=> D-Tagatose 1,6-bisphosphate + ADP (R03236, EC 2.7.1.11). Catalysed by 6-phosphofructokinase 1: pfkA (bsdcttw_42300); ATP-dependent phosphofructokinase / diphosphate-dependent phosphofructokinase: pfp (bsdcttw_48830).
- D-Tagatose 1,6-bisphosphate <=> Glycerone phosphate + D-Glyceraldehyde 3-phosphate (R01069, EC 4.1.2.40). Catalysed by tagatose 1,6-diphosphate aldolase GatY/KbaY: bsdcttw_40330.
- D-Tagatose 6-phosphate <=> D-Tagatose 1,6-bisphosphate. CTP + D-Tagatose 6-phosphate <=> CDP + D-Tagatose 1,6-bisphosphate (R03237, EC 2.7.1.11). Catalysed by 6-phosphofructokinase 1: pfkA.
- D-Tagatose 6-phosphate <=> D-Tagatose 1,6-bisphosphate. UTP + D-Tagatose 6-phosphate <=> UDP + D-Tagatose 1,6-bisphosphate (R03238, EC 2.7.1.11). Catalysed by 6-phosphofructokinase 1: pfkA.
- D-Tagatose 6-phosphate <=> D-Tagatose 1,6-bisphosphate. ITP + D-Tagatose 6-phosphate <=> IDP + D-Tagatose 1,6-bisphosphate (R03239, EC 2.7.1.11). Catalysed by 6-phosphofructokinase 1: pfkA.
- Lactose => alpha-D-Glucose + D-Galactose. Lactose + H2O <=> alpha-D-Glucose + D-Galactose (R01678, EC 3.2.1.23). Catalysed by beta-galactosidase: lacZ_1 (bsdcttw_05490), bsdcttw_06310, lacZ_2 (bsdcttw_08830), bsdcttw_13800, bsdcttw_16200, lacZ_3 (bsdcttw_17180), bsdcttw_29890.
- alpha-D-Glucose <=> alpha-D-Glucose 6-phosphate. ATP + alpha-D-Glucose <=> ADP + alpha-D-Glucose 6-phosphate (R01786, EC 2.7.1.2). Catalysed by glucokinase: bsdcttw_24930, glcK (bsdcttw_42370).
- Galactan => D-Galactose. Galactan + H2O <=> D-Galactose + Galactan (R01105, EC 3.2.1.23). Catalysed by beta-galactosidase: lacZ_1, bsdcttw_06310, lacZ_2, bsdcttw_13800, bsdcttw_16200, lacZ_3, bsdcttw_29890; beta-galactosidase: bsdcttw_08870, bsdcttw_28840, bgaC (bsdcttw_29970).
- alpha-D-Galactosyl-(1->3)-1D-myo-inositol <=> D-Galactose + myo-Inositol. alpha-D-Galactosyl-(1->3)-1D-myo-inositol + H2O <=> myo-Inositol + D-Galactose (R01194, EC 3.2.1.22). Catalysed by alpha-galactosidase: melA (bsdcttw_24170); alpha-galactosidase: bsdcttw_11860, bsdcttw_16190, bsdcttw_31060, bsdcttw_42020, bsdcttw_42030, bsdcttw_43080.
- Raffinose => Sucrose. Raffinose + H2O <=> D-Galactose + Sucrose (R01103, EC 3.2.1.22). Catalysed by alpha-galactosidase: melA; alpha-galactosidase: bsdcttw_11860, bsdcttw_16190, bsdcttw_31060, bsdcttw_42020, bsdcttw_42030, bsdcttw_43080.
- Sucrose => D-Glucose + D-Fructose. Sucrose + H2O <=> D-Fructose + D-Glucose (R00801, EC 3.2.1.10, 3.2.1.20, 3.2.1.26). Catalysed by oligo-1,6-glucosidase: bsdcttw_20250; alpha-glucosidase: bsdcttw_47050; beta-fructofuranosidase: sacA (bsdcttw_12650), bsdcttw_12660.
- Raffinose => Melibiose. Raffinose + H2O <=> Melibiose + D-Fructose (R02410, EC 3.2.1.26). Catalysed by beta-fructofuranosidase: sacA, bsdcttw_12660.
- Melibiose => D-Galactose + D-Glucose. Melibiose + H2O <=> D-Galactose + D-Glucose (R01101, EC 3.2.1.22). Catalysed by alpha-galactosidase: melA; alpha-galactosidase: bsdcttw_11860, bsdcttw_16190, bsdcttw_31060, bsdcttw_42020, bsdcttw_42030, bsdcttw_43080.
- Stachyose => D-Galactose + Raffinose. Stachyose + H2O <=> Raffinose + D-Galactose (R03634, EC 3.2.1.22). Catalysed by alpha-galactosidase: melA; alpha-galactosidase: bsdcttw_11860, bsdcttw_16190, bsdcttw_31060, bsdcttw_42020, bsdcttw_42030, bsdcttw_43080.
- Stachyose => D-Gal alpha 1->6D-Gal alpha 1->6D-Glucose. Stachyose + H2O <=> D-Gal alpha 1->6D-Gal alpha 1->6D-Glucose + D-Fructose (R03635, EC 3.2.1.26). Catalysed by beta-fructofuranosidase: sacA, bsdcttw_12660.
- D-Gal alpha 1->6D-Gal alpha 1->6D-Glucose => Melibiose + D-Galactose. D-Gal alpha 1->6D-Gal alpha 1->6D-Glucose + H2O <=> D-Galactose + Melibiose (R05549, EC 3.2.1.22). Catalysed by alpha-galactosidase: melA; alpha-galactosidase: bsdcttw_11860, bsdcttw_16190, bsdcttw_31060, bsdcttw_42020, bsdcttw_42030, bsdcttw_43080.
- D-Glucose 1-phosphate <=> alpha-D-Glucose 6-phosphate (R00959, EC 5.4.2.2). Catalysed by phosphoglucomutase: bsdcttw_39920, bsdcttw_44170.
- 3-beta-D-Galactosyl-sn-glycerol <=> Glycerol + D-Galactose. 3-beta-D-Galactosyl-sn-glycerol + H2O <=> D-Galactose + Glycerol (R01104, EC 3.2.1.22). Catalysed by alpha-galactosidase: melA; alpha-galactosidase: bsdcttw_11860, bsdcttw_16190, bsdcttw_31060, bsdcttw_42020, bsdcttw_42030, bsdcttw_43080.
- Epimelibiose <=> D-Mannose + D-Galactose. Epimelibiose + H2O <=> D-Mannose + D-Galactose (R01329, EC 3.2.1.22). Catalysed by alpha-galactosidase: melA; alpha-galactosidase: bsdcttw_11860, bsdcttw_16190, bsdcttw_31060, bsdcttw_42020, bsdcttw_42030, bsdcttw_43080.
- Melibiitol <=> D-Sorbitol + D-Galactose. Melibiitol + H2O <=> D-Sorbitol + D-Galactose (R02926, EC 3.2.1.22). Catalysed by alpha-galactosidase: melA; alpha-galactosidase: bsdcttw_11860, bsdcttw_16190, bsdcttw_31060, bsdcttw_42020, bsdcttw_42030, bsdcttw_43080.

Name of this pathway: Galactose metabolism - Anaerocolumna chitinilytica
KEGG pathway acht00052
Class: Metabolism > Carbohydrate metabolism

## Modules complete in this genome
- Galactose degradation, Leloir pathway, galactose => alpha-D-glucose-1P (M00632)
- UDP-Gal biosynthesis, Gal => UDP-Gal (M00554)
- UDP-Galf biosynthesis, UDP-Glc => UDP-Galf (M01004)
